Peptidoglycan biosynthesis in Nitrosococcus watsonii C-113

Class: Cell wall biogenesis. Proteins placed by automatic annotation (unreviewed entries).

Member: D-alanine--D-alanine ligase (EC 6.3.2.4). Genes: ddl (Nwat_0230, D8K8Z0)
  2 D-alanine + ATP = D-alanyl-D-alanine + ADP + phosphate + H(+) [RHEA:11224]
Member: UDP-N-acetylmuramate dehydrogenase (EC 1.3.1.98). Genes: murB (Nwat_0229, D8K8Y9)
  UDP-N-acetyl-alpha-D-muramate + NADP(+) = UDP-N-acetyl-3-O-(1-carboxyvinyl)-alpha-D-glucosamine + NADPH + H(+) [RHEA:12248]
Member: UDP-N-acetylmuramoyl-L-alanine--D-glutamate ligase (EC 6.3.2.9). Genes: murD (Nwat_0225, D8K8Y5)
  UDP-N-acetyl-alpha-D-muramoyl-L-alanine + D-glutamate + ATP = UDP-N-acetyl-alpha-D-muramoyl-L-alanyl-D-glutamate + ADP + phosphate + H(+) [RHEA:16429]
Member: UDP-N-acetylglucosamine 1-carboxyvinyltransferase (EC 2.5.1.7). Genes: murA (Nwat_0308, D8K9I9)
  phosphoenolpyruvate + UDP-N-acetyl-alpha-D-glucosamine = UDP-N-acetyl-3-O-(1-carboxyvinyl)-alpha-D-glucosamine + phosphate [RHEA:18681]
Member: UDP-N-acetylmuramate--L-alanine ligase (EC 6.3.2.8). Genes: murC (Nwat_0228, D8K8Y8)
  UDP-N-acetyl-alpha-D-muramate + L-alanine + ATP = UDP-N-acetyl-alpha-D-muramoyl-L-alanine + ADP + phosphate + H(+) [RHEA:23372]
Member: UDP-N-acetylmuramoyl-L-alanyl-D-glutamate--2,6-diaminopimelate ligase (EC 6.3.2.13). Genes: murE (Nwat_0222, D8K8Y2)
  UDP-N-acetyl-alpha-D-muramoyl-L-alanyl-D-glutamate + meso-2,6-diaminopimelate + ATP = UDP-N-acetyl-alpha-D-muramoyl-L-alanyl-gamma-D-glutamyl-meso-2,6-diaminopimelate + ADP + phosphate + H(+) [RHEA:23676]
Member: peptidoglycan glycosyltransferase (EC 2.4.99.28). Genes: ftsW (Nwat_0226, D8K8Y6), Nwat_0344 (D8K9M5)
  [GlcNAc-(1->4)-Mur2Ac(oyl-L-Ala-gamma-D-Glu-L-Lys-D-Ala-D-Ala)](n)-di-trans,octa-cis-undecaprenyl diphosphate + beta-D-GlcNAc-(1->4)-Mur2Ac(oyl-L-Ala-gamma-D-Glu-L-Lys-D-Ala-D-Ala)-di-trans,octa-cis-undecaprenyl diphosphate = [GlcNAc-(1->4)-Mur2Ac(oyl-L-Ala-gamma-D-Glu-L-Lys-D-Ala-D-Ala)](n+1)-di-trans,octa-cis-undecaprenyl diphosphate + di-trans,octa-cis-undecaprenyl diphosphate + H(+) [RHEA:23708]
Member: UDP-N-acetylmuramoyl-tripeptide--D-alanyl-D-alanine ligase (EC 6.3.2.10). Genes: murF (Nwat_0223, D8K8Y3)
  D-alanyl-D-alanine + UDP-N-acetyl-alpha-D-muramoyl-L-alanyl-gamma-D-glutamyl-meso-2,6-diaminopimelate + ATP = UDP-N-acetyl-alpha-D-muramoyl-L-alanyl-gamma-D-glutamyl-meso-2,6-diaminopimeloyl-D-alanyl-D-alanine + ADP + phosphate + H(+) [RHEA:28374]
Member: phospho-N-acetylmuramoyl-pentapeptide-transferase (EC 2.7.8.13). Genes: mraY (Nwat_0224, D8K8Y4)
  UDP-N-acetyl-alpha-D-muramoyl-L-alanyl-gamma-D-glutamyl-meso-2,6-diaminopimeloyl-D-alanyl-D-alanine + di-trans,octa-cis-undecaprenyl phosphate = di-trans,octa-cis-undecaprenyl diphospho-N-acetyl-alpha-D-muramoyl-L-alanyl-D-glutamyl-meso-2,6-diaminopimeloyl-D-alanyl-D-alanine + UMP [RHEA:28386]
Member: undecaprenyldiphospho-muramoylpentapeptide beta-N-acetylglucosaminyltransferase (EC 2.4.1.227). Genes: murG (Nwat_0227, D8K8Y7)
  di-trans,octa-cis-undecaprenyl diphospho-N-acetyl-alpha-D-muramoyl-L-alanyl-D-glutamyl-meso-2,6-diaminopimeloyl-D-alanyl-D-alanine + UDP-N-acetyl-alpha-D-glucosamine = di-trans,octa-cis-undecaprenyl diphospho-[N-acetyl-alpha-D-glucosaminyl-(1->4)]-N-acetyl-alpha-D-muramoyl-L-alanyl-D-glutamyl-meso-2,6-diaminopimeloyl-D-alanyl-D-alanine + UDP + H(+) [RHEA:31227]
Other members. Genes: Nwat_0900 (D8K4E7), murJ (Nwat_3089, D8K4K5), Nwat_1413 (D8K5Z7), ftsI (Nwat_0221, D8K8Y1), Nwat_2395 (D8K974), Nwat_0485 (D8KAD5)
